Mismatch repair - Halobacteroides halobius
KEGG pathway hhl03430
Organism: Halobacteroides halobius (Prokaryotes > Bacteria > Clostridia > Halobacteroides)
Derived from the reference map by orthology, which does not show that the pathway is active here.
Only part of this genome's gene assignments is listed here.
Class: Genetic Information Processing > Replication and repair

Genes
- Halha_2305: DNA ligase, NAD-dependent [K01972; EC 6.5.1.2]
- Halha_0385: DNA-directed DNA polymerase III PolC [K02337; EC 2.7.7.7]
- Halha_0002: DNA polymerase III, beta subunit [K02338; EC 2.7.7.7]
- Halha_1907: DNA polymerase III, delta subunit [K02340; EC 2.7.7.7]
- Halha_0061: DNA polymerase III, delta' subunit [K02341; EC 2.7.7.7]
- Halha_0046: DNA polymerase III, subunit gamma/tau [K02343; EC 2.7.7.7]
- Halha_0966: DNA mismatch repair protein MutL [K03572]
- Halha_0552: exodeoxyribonuclease VII, large subunit [K03601; EC 3.1.11.6]
- Halha_0560: exodeoxyribonuclease VII, small subunit [K03602; EC 3.1.11.6]
- Halha_1198: DNA/RNA helicase, superfamily I [K03657; EC 5.6.2.4]
- Halha_1563: DNA/RNA helicase, superfamily I [K03657; EC 5.6.2.4]
- Halha_2309: ATP-dependent DNA helicase PcrA [K03657; EC 5.6.2.4]
- Halha_0700: DNA polymerase III, alpha chain [K03763; EC 2.7.7.7]
- Halha_2073: MutS2 family protein [K07456]
